Organism: Setaria italica
Source: MapMan bin assignment (PLAZA 5.0)

Genes assigned to this bin (3):
- Seita.1G248600
- Seita.5G387600
- Seita.7G176900

MapMan bin: RNA biosynthesis > RNA polymerase II-dependent transcription > RNA polymerase-II phosphorylation/dephosphorylation > group-I phosphatase
Identifier: 15.3.2.2
Parent bin: RNA biosynthesis > RNA polymerase II-dependent transcription > RNA polymerase-II phosphorylation/dephosphorylation
